methyl indole-3-acetate interconversion

Organism: Zea mays CML103
Source: MaizeGDB_E2P2_CML103 E2P2 pathway table (computationally predicted pathway/genome database)

Identifier: PWY0A-6303
Synonyms: MeIAA interconversion; Methyl IAA biosynthesis; MeIAA biosynthesis
Pathway class: Auxin Biosynthesis
Linked pathways: (indol-3-yl)acetate -> indole-3-acetate biosynthesis II
Evidence in the reference record: experimental
References: PMID 16169896, 18467465, 19369216

Summary (from the reference record of this pathway):
Indole-3-acetic acid (IAA) is an abundant form of the potent phytohormone auxin. It affects many aspects of plant growth and development and also participates in responses to biotic and abiotic stimuli [PMID 15749753, 18541211]. IAA can be conjugated to a number of small molecules, including sugars and amino acids and it can be modified with additional functional groups, including a methyl group. All of these additions, including methylation, can affect the biological activity and biochemical properties of this important hormone [PMID 15749753]. The biological relevance of methyl IAA (MeIAA) is still under investigation. The addition of a methyl group to IAA converts it from an acid to a nonpolar compound and should enable it to cross membranes more easily. [PMID 18467465]. Some experiments suggest that MeIAA is an inactive form of IAA [PMID 18467465]. On the other hand, several studies have shown that the exogenous application of MeIAA can cause auxin-like phenotypic changes in plants, and, in some cases, the phenotypes are even stronger than when IAA is applied directly [PMID 16169896, 17926040]. Therefore, if MeIAA is inactive, this suggests that plants must have adequate levels of MeIAA methylesterase activity to convert exogenously applied MeIAA to IAA. Endogenous MeIAA, like methyl salicylate [PMID 17916738], may be a transport form of the hormone that is moved from its site of production to a site of auxin activity and then transformed into active IAA by methylesterases [PMID 18467465]. MeIAA is difficult to detect in plants [PMID 16169896, 18467465], and this compound only accumulates at very low levels in Arabidopsis [PMID 18367217] however it has been observed in a number of plant species (catalogued in KNApSAcK). In addition, the phenotypic effects caused by changes the levels of IAMT or MES activity in plants argue that this pathway is important for normal plant growth and development [PMID 16169896, 18467465]. Additional work will be needed to clarify the biological role of MeIAA and to identify the taxonomic distribution of this pathway that can reversibly methylate an important regulator of plant growth, development, and environmental response. Please note: Neither MeIAA nor MeIAA methylesterase activity have been experimentally verified in Populus trichocarpa or Picea glauca even though both have active IAA methyltransferases [PMID 17499822, 19369216]. However, it seems likely that the back reaction occurs. Notably, Populus trichocarpa and other Picea species do have predicted proteins with high similarity to the MeIAA methylesterase from Arabidopsis.

Steps:
1. S-adenosyl-L-methionine + (indol-3-yl)acetate => methyl (indol-3-yl)acetate + S-adenosyl-L-homocysteine (EC 2.1.1.278; RXN-9825)
   no enzyme is linked to this step in the database
   follows step 2
2. methyl (indol-3-yl)acetate + H2O => (indol-3-yl)acetate + methanol (EC 3.1.1.1; RXN0A-10711)
   enzyme: carboxylesterase, encoded by Zm00021ab011060, Zm00021ab038270, Zm00021ab038290, Zm00021ab040080, Zm00021ab049390, Zm00021ab064570, Zm00021ab067130, Zm00021ab091370, Zm00021ab094200, Zm00021ab099420, Zm00021ab101300, Zm00021ab101370, Zm00021ab112590, Zm00021ab112600, Zm00021ab117690, Zm00021ab117710, Zm00021ab119860, Zm00021ab120150, Zm00021ab120260, Zm00021ab124510, Zm00021ab124590, Zm00021ab132910, Zm00021ab145480, Zm00021ab146650, Zm00021ab148550, Zm00021ab182470, Zm00021ab182570, Zm00021ab184910, Zm00021ab185720, Zm00021ab187750, Zm00021ab198040, Zm00021ab198050, Zm00021ab198550, Zm00021ab204980, Zm00021ab207140, Zm00021ab216280, Zm00021ab228250, Zm00021ab231220, Zm00021ab231800, Zm00021ab240810, Zm00021ab241540, Zm00021ab248020, Zm00021ab275390, Zm00021ab275400, Zm00021ab275420, Zm00021ab277220, Zm00021ab279820, Zm00021ab282140, Zm00021ab284510, Zm00021ab289280, Zm00021ab292350, Zm00021ab292480, Zm00021ab292490, Zm00021ab296860, Zm00021ab298960, Zm00021ab305070, Zm00021ab305080, Zm00021ab305090, Zm00021ab305110, Zm00021ab305120, Zm00021ab310140, Zm00021ab313090, Zm00021ab314230, Zm00021ab320370, Zm00021ab320640, Zm00021ab320680, Zm00021ab320690, Zm00021ab320730, Zm00021ab320740, Zm00021ab332810, Zm00021ab334960, Zm00021ab334970, Zm00021ab334990, Zm00021ab335010, Zm00021ab335020, Zm00021ab335360, Zm00021ab341860, Zm00021ab341940, Zm00021ab341950, Zm00021ab341960, Zm00021ab344480, Zm00021ab344490, Zm00021ab344500, Zm00021ab344510, Zm00021ab344520, Zm00021ab344530, Zm00021ab344540, Zm00021ab344610, Zm00021ab348530, Zm00021ab349380, Zm00021ab356100, Zm00021ab356380, Zm00021ab357290, Zm00021ab357300, Zm00021ab363330, Zm00021ab371690, Zm00021ab379090, Zm00021ab382980, Zm00021ab383020, Zm00021ab389580, Zm00021ab404580, Zm00021ab420070, Zm00021ab431680

Genes (103): Zm00021ab011060, Zm00021ab038270, Zm00021ab038290, Zm00021ab040080, Zm00021ab049390, Zm00021ab064570, Zm00021ab067130, Zm00021ab091370, Zm00021ab094200, Zm00021ab099420, Zm00021ab101300, Zm00021ab101370, Zm00021ab112590, Zm00021ab112600, Zm00021ab117690, Zm00021ab117710, Zm00021ab119860, Zm00021ab120150, Zm00021ab120260, Zm00021ab124510, Zm00021ab124590, Zm00021ab132910, Zm00021ab145480, Zm00021ab146650, Zm00021ab148550, Zm00021ab182470, Zm00021ab182570, Zm00021ab184910, Zm00021ab185720, Zm00021ab187750, Zm00021ab198040, Zm00021ab198050, Zm00021ab198550, Zm00021ab204980, Zm00021ab207140, Zm00021ab216280, Zm00021ab228250, Zm00021ab231220, Zm00021ab231800, Zm00021ab240810, Zm00021ab241540, Zm00021ab248020, Zm00021ab275390, Zm00021ab275400, Zm00021ab275420, Zm00021ab277220, Zm00021ab279820, Zm00021ab282140, Zm00021ab284510, Zm00021ab289280, Zm00021ab292350, Zm00021ab292480, Zm00021ab292490, Zm00021ab296860, Zm00021ab298960, Zm00021ab305070, Zm00021ab305080, Zm00021ab305090, Zm00021ab305110, Zm00021ab305120, Zm00021ab310140, Zm00021ab313090, Zm00021ab314230, Zm00021ab320370, Zm00021ab320640, Zm00021ab320680, Zm00021ab320690, Zm00021ab320730, Zm00021ab320740, Zm00021ab332810, Zm00021ab334960, Zm00021ab334970, Zm00021ab334990, Zm00021ab335010, Zm00021ab335020, Zm00021ab335360, Zm00021ab341860, Zm00021ab341940, Zm00021ab341950, Zm00021ab341960, Zm00021ab344480, Zm00021ab344490, Zm00021ab344500, Zm00021ab344510, Zm00021ab344520, Zm00021ab344530, Zm00021ab344540, Zm00021ab344610, Zm00021ab348530, Zm00021ab349380, Zm00021ab356100, Zm00021ab356380, Zm00021ab357290, Zm00021ab357300, Zm00021ab363330, Zm00021ab371690, Zm00021ab379090, Zm00021ab382980, Zm00021ab383020, Zm00021ab389580, Zm00021ab404580, Zm00021ab420070, Zm00021ab431680
